Organism: Schrenkiella parvula
Source: MapMan bin assignment (PLAZA 5.0)

Genes assigned to this bin (2):
- Sp6g06970
- Sp6g06950

MapMan bin: Phytohormone action > salicylic acid > conjugation and degradation > salicylic acid 3-hydroxylase (DLO)
Identifier: 11.8.3.4
Parent bin: Phytohormone action > salicylic acid > conjugation and degradation
